MapMan bin: Coenzyme metabolism > prenylquinone biosynthesis > plastoquinone biosynthesis > MSBQ-methyltransferase (APG1)
Species: Calamus simplicifolius
Database: MapMan bin assignment (PLAZA 5.0)
Identifier: 7.8.4.2
Parent bin: Coenzyme metabolism > prenylquinone biosynthesis > plastoquinone biosynthesis

Genes assigned to this bin (3):
- CALSI_Maker00041777
- CALSI_Maker00010672
- CALSI_Maker00007385
